L-proline biosynthesis in Brachionus plicatilis

Class: Amino-acid biosynthesis. Proteins placed by automatic annotation (unreviewed entries).

Sub-pathway: L-glutamate 5-semialdehyde from L-glutamate
Step 2 of 2: glutamate-5-semialdehyde dehydrogenase (EC 1.2.1.41); glutamate 5-kinase (EC 2.7.2.11). Genes: BpHYR1_001382 (A0A3M7QFG2)
  L-glutamate 5-semialdehyde + phosphate + NADP(+) = L-glutamyl 5-phosphate + NADPH + H(+) [RHEA:19541]
  L-glutamate + ATP = L-glutamyl 5-phosphate + ADP [RHEA:14877]

Sub-pathway: L-glutamate 5-semialdehyde from L-ornithine
Step 1 of 1: ornithine aminotransferase (EC 2.6.1.13). Genes: BpHYR1_029457 (A0A3M7S2K0)
  a 2-oxocarboxylate + L-ornithine = L-glutamate 5-semialdehyde + an L-alpha-amino acid [RHEA:13877]

Sub-pathway: L-proline from L-glutamate 5-semialdehyde
Step 1 of 1: pyrroline-5-carboxylate reductase (EC 1.5.1.2). Genes: BpHYR1_035740 (A0A3M7ST37)
  L-proline + NAD(+) = (S)-1-pyrroline-5-carboxylate + NADH + 2 H(+) [RHEA:14105]
  L-proline + NADP(+) = (S)-1-pyrroline-5-carboxylate + NADPH + 2 H(+) [RHEA:14109]

Not placed at a step:
Other members. Genes: BpHYR1_036483 (A0A3M7RUF2)
